Purine Degradation (SMP0454450, PW472207)

Organism: Bacteroides eggerthii DSM 20697
Category: Metabolite Pathway / Metabolic
Propagated by homology from SMP0001901

Summary:
Pseudouridine is phosphorylated by interacting with atp and a psuK resulting in the release of an ADP, a hydrogen ion and a pseudouridine 5'-phosphate. The latter compound then reacts with water through a pseudouridine 5'-phosphate glycosidase resulting in the release of a uracil and D-ribofuranose 5-phosphate

Compounds and other labels in the diagram:
Adenosine diphosphate; Adenosine triphosphate; D-ribofuranose 5-phosphate 	; Hydrogen Ion; Phosphate; Pseudouridine; Pseudouridine 5'-phosphate; Uracil; Uridine 5'-monophosphate; Water